# Fatty acid degradation - Formica exsecta (narrow-headed ant)
KEGG pathway fex00071
Organism: Formica exsecta (narrow-headed ant) (Eukaryotes > Animals > Insects > Hymenoptera)
Genes are placed on KEGG's reference pathway by orthology. The organism may not use every step.
Class: Metabolism > Lipid metabolism

## beta-Oxidation (module M00087, complete in this genome)
Step 1: Palmitoyl-CoA => trans-Hexadec-2-enoyl-CoA. Palmitoyl-CoA + FAD <=> trans-Hexadec-2-enoyl-CoA + FADH2 (R01279, EC 1.3.3.6, 1.3.8.7, 1.3.8.9). Catalysed by acyl-CoA oxidase: Acox3 (115236778), 115239076, 115244488; acyl-CoA dehydrogenase: Mcad (115232857); very long chain acyl-CoA dehydrogenase: Acadvl (115241390).
Step 2: trans-Hexadec-2-enoyl-CoA <=> (S)-3-Hydroxyhexadecanoyl-CoA. (S)-3-Hydroxyhexadecanoyl-CoA <=> trans-Hexadec-2-enoyl-CoA + H2O (R04738, EC 4.2.1.17). Catalysed by enoyl-CoA hydratase: Echs1 (115244977); enoyl-CoA hydratase / long-chain 3-hydroxyacyl-CoA dehydrogenase: Mtpalpha (115242387).
Step 3: (S)-3-Hydroxyhexadecanoyl-CoA <=> 3-Oxopalmitoyl-CoA. (S)-3-Hydroxyhexadecanoyl-CoA + NAD+ <=> 3-Oxopalmitoyl-CoA + NADH + H+ (R04737, EC 1.1.1.211). Catalysed by enoyl-CoA hydratase / long-chain 3-hydroxyacyl-CoA dehydrogenase: Mtpalpha.
Step 4: 3-Oxopalmitoyl-CoA <=> Tetradecanoyl-CoA + Acetyl-CoA. Tetradecanoyl-CoA + Acetyl-CoA <=> CoA + 3-Oxopalmitoyl-CoA (R03991, EC 2.3.1.16). Catalysed by acetyl-CoA acyltransferase 2: yip2 (115241275); acetyl-CoA acyltransferase: Mtpbeta (115243720).
Step 5: Tetradecanoyl-CoA => trans-Tetradec-2-enoyl-CoA. Tetradecanoyl-CoA + FAD <=> trans-Tetradec-2-enoyl-CoA + FADH2 (R03990, EC 1.3.3.6, 1.3.8.7, 1.3.8.9). Catalysed by acyl-CoA oxidase: Acox3, 115239076, 115244488; acyl-CoA dehydrogenase: Mcad; very long chain acyl-CoA dehydrogenase: Acadvl.
Step 6: trans-Tetradec-2-enoyl-CoA <=> (S)-3-Hydroxytetradecanoyl-CoA. (S)-3-Hydroxytetradecanoyl-CoA <=> trans-Tetradec-2-enoyl-CoA + H2O (R04740, EC 4.2.1.17). Catalysed by enoyl-CoA hydratase: Echs1; enoyl-CoA hydratase / long-chain 3-hydroxyacyl-CoA dehydrogenase: Mtpalpha.
Step 7: (S)-3-Hydroxytetradecanoyl-CoA <=> 3-Oxotetradecanoyl-CoA. (S)-3-Hydroxytetradecanoyl-CoA + NAD+ <=> 3-Oxotetradecanoyl-CoA + NADH (R04739, EC 1.1.1.211). Catalysed by enoyl-CoA hydratase / long-chain 3-hydroxyacyl-CoA dehydrogenase: Mtpalpha.
Step 8: 3-Oxotetradecanoyl-CoA <=> Lauroyl-CoA + Acetyl-CoA. Lauroyl-CoA + Acetyl-CoA <=> CoA + 3-Oxotetradecanoyl-CoA (R03858, EC 2.3.1.16). Catalysed by acetyl-CoA acyltransferase 2: yip2; acetyl-CoA acyltransferase: Mtpbeta.
Step 9: Lauroyl-CoA => 2-trans-Dodecenoyl-CoA. Lauroyl-CoA + FAD <=> 2-trans-Dodecenoyl-CoA + FADH2 (R03857, EC 1.3.3.6, 1.3.8.7). Catalysed by acyl-CoA oxidase: Acox3, 115239076, 115244488; acyl-CoA dehydrogenase: Mcad.
Step 10: 2-trans-Dodecenoyl-CoA <=> (S)-3-Hydroxydodecanoyl-CoA. (S)-3-Hydroxydodecanoyl-CoA <=> 2-trans-Dodecenoyl-CoA + H2O (R04170, EC 4.2.1.17). Catalysed by enoyl-CoA hydratase: Echs1; enoyl-CoA hydratase / long-chain 3-hydroxyacyl-CoA dehydrogenase: Mtpalpha.
Step 11: (S)-3-Hydroxydodecanoyl-CoA <=> 3-Oxododecanoyl-CoA. (S)-3-Hydroxydodecanoyl-CoA + NAD+ <=> 3-Oxododecanoyl-CoA + NADH + H+ (R04741, EC 1.1.1.211). Catalysed by enoyl-CoA hydratase / long-chain 3-hydroxyacyl-CoA dehydrogenase: Mtpalpha.
Step 12: 3-Oxododecanoyl-CoA <=> Decanoyl-CoA + Acetyl-CoA. Decanoyl-CoA + Acetyl-CoA <=> CoA + 3-Oxododecanoyl-CoA (R04742, EC 2.3.1.16). Catalysed by acetyl-CoA acyltransferase 2: yip2; acetyl-CoA acyltransferase: Mtpbeta.
Step 13: Decanoyl-CoA => trans-Dec-2-enoyl-CoA. Decanoyl-CoA + FAD <=> trans-Dec-2-enoyl-CoA + FADH2 (R04754, EC 1.3.3.6, 1.3.8.7). Catalysed by acyl-CoA oxidase: Acox3, 115239076, 115244488; acyl-CoA dehydrogenase: Mcad.
Step 14: trans-Dec-2-enoyl-CoA <=> (S)-Hydroxydecanoyl-CoA. (S)-Hydroxydecanoyl-CoA <=> trans-Dec-2-enoyl-CoA + H2O (R04744, EC 4.2.1.17). Catalysed by enoyl-CoA hydratase: Echs1; enoyl-CoA hydratase / long-chain 3-hydroxyacyl-CoA dehydrogenase: Mtpalpha.
Step 15: (S)-Hydroxydecanoyl-CoA <=> 3-Oxodecanoyl-CoA. (S)-Hydroxydecanoyl-CoA + NAD+ <=> 3-Oxodecanoyl-CoA + NADH + H+ (R04743, EC 1.1.1.211). Catalysed by enoyl-CoA hydratase / long-chain 3-hydroxyacyl-CoA dehydrogenase: Mtpalpha.
Step 16: 3-Oxodecanoyl-CoA <=> Octanoyl-CoA + Acetyl-CoA. Octanoyl-CoA + Acetyl-CoA <=> CoA + 3-Oxodecanoyl-CoA (R03778, EC 2.3.1.16). Catalysed by acetyl-CoA acyltransferase 2: yip2; acetyl-CoA acyltransferase: Mtpbeta.
Step 17: Octanoyl-CoA => trans-Oct-2-enoyl-CoA. Octanoyl-CoA + FAD <=> trans-Oct-2-enoyl-CoA + FADH2 (R03777, EC 1.3.3.6, 1.3.8.7). Catalysed by acyl-CoA oxidase: Acox3, 115239076, 115244488; acyl-CoA dehydrogenase: Mcad.
Step 18: trans-Oct-2-enoyl-CoA <=> (S)-3-Hydroxyoctanoyl-CoA. (S)-3-Hydroxyoctanoyl-CoA <=> trans-Oct-2-enoyl-CoA + H2O (R04746, EC 4.2.1.17). Catalysed by enoyl-CoA hydratase: Echs1; enoyl-CoA hydratase / long-chain 3-hydroxyacyl-CoA dehydrogenase: Mtpalpha.
Step 19: (S)-3-Hydroxyoctanoyl-CoA <=> 3-Oxooctanoyl-CoA. (S)-3-Hydroxyoctanoyl-CoA + NAD+ <=> 3-Oxooctanoyl-CoA + NADH + H+ (R04745, EC 1.1.1.211). Catalysed by enoyl-CoA hydratase / long-chain 3-hydroxyacyl-CoA dehydrogenase: Mtpalpha.
Step 20: 3-Oxooctanoyl-CoA <=> Hexanoyl-CoA + Acetyl-CoA. Hexanoyl-CoA + Acetyl-CoA <=> CoA + 3-Oxooctanoyl-CoA (R04747, EC 2.3.1.16). Catalysed by acetyl-CoA acyltransferase 2: yip2; acetyl-CoA acyltransferase: Mtpbeta.
Step 21: Hexanoyl-CoA => trans-Hex-2-enoyl-CoA. Hexanoyl-CoA + FAD <=> trans-Hex-2-enoyl-CoA + FADH2 (R04751, EC 1.3.3.6, 1.3.8.1, 1.3.8.5, 1.3.8.7). Catalysed by acyl-CoA oxidase: Acox3, 115239076, 115244488; butyryl-CoA dehydrogenase: Arc42 (115242343); acyl-CoA dehydrogenase: Mcad; short-chain 2-methylacyl-CoA dehydrogenase: 115239064.
Step 22: trans-Hex-2-enoyl-CoA <=> (S)-Hydroxyhexanoyl-CoA. (S)-Hydroxyhexanoyl-CoA <=> trans-Hex-2-enoyl-CoA + H2O (R04749, EC 4.2.1.17). Catalysed by enoyl-CoA hydratase: Echs1; enoyl-CoA hydratase / long-chain 3-hydroxyacyl-CoA dehydrogenase: Mtpalpha.
Step 23: (S)-Hydroxyhexanoyl-CoA <=> 3-Oxohexanoyl-CoA. (S)-Hydroxyhexanoyl-CoA + NAD+ <=> 3-Oxohexanoyl-CoA + NADH + H+ (R04748, EC 1.1.1.211). Catalysed by enoyl-CoA hydratase / long-chain 3-hydroxyacyl-CoA dehydrogenase: Mtpalpha.
Step 24: 3-Oxohexanoyl-CoA <=> Butanoyl-CoA + Acetyl-CoA. Acetyl-CoA + Butanoyl-CoA <=> CoA + 3-Oxohexanoyl-CoA (R01177, EC 2.3.1.16, 2.3.1.9). Catalysed by acetyl-CoA C-acetyltransferase: Acat1 (115241159), Acat2 (115242507); acetyl-CoA acyltransferase 2: yip2; acetyl-CoA acyltransferase: Mtpbeta.
Step 25: Butanoyl-CoA => Crotonoyl-CoA. Butanoyl-CoA + FAD <=> FADH2 + Crotonoyl-CoA (R01175, EC 1.3.3.6, 1.3.8.1, 1.3.8.7). Catalysed by acyl-CoA oxidase: Acox3, 115239076, 115244488; butyryl-CoA dehydrogenase: Arc42; acyl-CoA dehydrogenase: Mcad; short-chain 2-methylacyl-CoA dehydrogenase: 115239064.
Step 26: Crotonoyl-CoA <=> (S)-3-Hydroxybutanoyl-CoA. (S)-3-Hydroxybutanoyl-CoA <=> Crotonoyl-CoA + H2O (R03026, EC 4.2.1.17). Catalysed by enoyl-CoA hydratase: Echs1; enoyl-CoA hydratase / long-chain 3-hydroxyacyl-CoA dehydrogenase: Mtpalpha.
Step 27: (S)-3-Hydroxybutanoyl-CoA <=> Acetoacetyl-CoA. Reaction R01975. No gene is listed for this step.
Step 28: Acetoacetyl-CoA <=> Acetyl-CoA. 2 Acetyl-CoA <=> CoA + Acetoacetyl-CoA (R00238, EC 2.3.1.16, 2.3.1.9). Catalysed by acetyl-CoA C-acetyltransferase: Acat1, Acat2; acetyl-CoA acyltransferase 2: yip2; acetyl-CoA acyltransferase: Mtpbeta.

## Further reactions
- Hexadecanoic acid <=> Palmitoyl-CoA. ATP + Hexadecanoic acid + CoA <=> AMP + Palmitoyl-CoA + Diphosphate (R01280, EC 6.2.1.3). Catalysed by long-chain-fatty-acid---CoA ligase: Acsl (115235050), 115245760; long-chain-fatty-acid---CoA ligase: bgm (115246385).
- L-Palmitoylcarnitine => Palmitoyl-CoA. Palmitoyl-CoA + L-Carnitine <=> CoA + L-Palmitoylcarnitine (R01923, EC 2.3.1.21). Catalysed by carnitine O-palmitoyltransferase 1, liver isoform: whd (115232791); carnitine O-palmitoyltransferase 2: CPT2 (115244445).
- Glutaryl-CoA => Crotonoyl-CoA. Glutaryl-CoA + FAD <=> FADH2 + Crotonoyl-CoA + CO2 (R02487, EC 1.3.8.6). Catalysed by glutaryl-CoA dehydrogenase: 115242680.
- cis,cis-3,6-Dodecadienoyl-CoA <=> trans,cis-Lauro-2,6-dienoyl-CoA (R04756, EC 5.3.3.8). Catalysed by Delta3-Delta2-enoyl-CoA isomerase: 115238517; Delta3-Delta2-enoyl-CoA isomerase: 115235146.
- Primary alcohol <=> Aldehyde. Primary alcohol + NAD+ <=> Aldehyde + NADH + H+ (R00623, EC 1.1.1.1). Catalysed by S-(hydroxymethyl)glutathione dehydrogenase / alcohol dehydrogenase: Fdh (115237636).
- Aldehyde <=> Fatty acid. Aldehyde + NAD+ + H2O <=> Fatty acid + NADH + H+ (R00631, EC 1.2.1.3). Catalysed by aldehyde dehydrogenase (NAD+): 115235576, Aldh (115241601); aldehyde dehydrogenase family 7 member A1: Aldh7A1 (115244619).

## Modules complete in this genome
- beta-Oxidation, acyl-CoA synthesis (M00086)
- beta-Oxidation (M00087)
